Organism: Thermosipho melanesiensis BI429. Proteins placed by automatic annotation (unreviewed entries).

Other members. Genes: lspA (Tmel_0988, A6LLP8)

Pathway: lipoprotein biosynthesis (signal peptide cleavage) (protein modification) in Thermosipho melanesiensis BI429.
